Pentose and glucuronate interconversion in Longimicrobium terrae

Class: Carbohydrate metabolism. Proteins placed by automatic annotation (unreviewed entries).

Member: glucuronate isomerase (EC 5.3.1.12). Genes: uxaC (HNQ61_000724, A0A841GV57)
  D-glucuronate = D-fructuronate [RHEA:13049]
  aldehydo-D-galacturonate = keto-D-tagaturonate [RHEA:27702]
Member: mannonate dehydratase (EC 4.2.1.8). Genes: uxuA (HNQ61_004319, A0A841H428)
  D-mannonate = 2-dehydro-3-deoxy-D-gluconate + H2O [RHEA:20097]
